A KEGG organism pathway
Organism: Pseudomonas alkylphenolica (Prokaryotes > Bacteria > other Gammaproteobacteria > Pseudomonas)
The steps and any description are KEGG's general ones. This genome's genes are matched to them by orthology.

## Genes
* PSAKL28_38840: peptidyl-prolyl cis-trans isomerase A [K03767; EC 5.2.1.8]

The pathway described above: Viral life cycle - HIV-1 - Pseudomonas alkylphenolica
KEGG pathway palk03250
Class: Genetic Information Processing > Information processing in viruses
